7-cyano-7-deazaguanine biosynthesis in Puniceibacterium antarcticum

Class: Purine metabolism. Proteins placed by automatic annotation (unreviewed entries).

Member: 6-carboxytetrahydropterin synthase (EC 4.1.2.50). Genes: P775_24205 (A0A2G8R6X5), P775_11325 (A0A2G8RER3)
  7,8-dihydroneopterin 3'-triphosphate + H2O = 6-carboxy-5,6,7,8-tetrahydropterin + triphosphate + acetaldehyde + 2 H(+) [RHEA:27966]
Member: 7-carboxy-7-deazaguanine synthase (EC 4.3.99.3). Genes: queE (P775_11330, A0A2G8RET0)
  6-carboxy-5,6,7,8-tetrahydropterin + H(+) = 7-carboxy-7-carbaguanine + NH4(+) [RHEA:27974]
Member: 7-cyano-7-deazaguanine synthase (EC 6.3.4.20). Genes: queC (P775_11320, A0A2G8RET3)
  7-carboxy-7-carbaguanine + NH4(+) + 2 ATP = 7-cyano-7-carbaguanine + 2 AMP + 2 diphosphate + 2 H(+) [RHEA:27982]
